Tetrahydrofolate biosynthesis in Kribbella capetownensis

Class: Cofactor biosynthesis. Proteins placed by automatic annotation (unreviewed entries).

Sub-pathway: 2-amino-4-hydroxy-6-hydroxymethyl-7,8-dihydropteridine diphosphate from 7,8-dihydroneopterin triphosphate
Step 3 of 4: dihydroneopterin aldolase (EC 4.1.2.25). Genes: folB (E0H75_08120, A0A4R0K6L0)
  7,8-dihydroneopterin = 6-hydroxymethyl-7,8-dihydropterin + glycolaldehyde [RHEA:10540]
Step 4 of 4: 2-amino-4-hydroxy-6-hydroxymethyldihydropteridine diphosphokinase (EC 2.7.6.3). Genes: folK (E0H75_08125, A0A4R0K3F2)
  6-hydroxymethyl-7,8-dihydropterin + ATP = (7,8-dihydropterin-6-yl)methyl diphosphate + AMP + H(+) [RHEA:11412]

Sub-pathway: 7,8-dihydrofolate from 2-amino-4-hydroxy-6-hydroxymethyl-7,8-dihydropteridine diphosphate and 4-aminobenzoate
Step 1 of 2: dihydropteroate synthase (EC 2.5.1.15). Genes: folP (E0H75_34455, A0A4R0JJ00)
  (7,8-dihydropterin-6-yl)methyl diphosphate + 4-aminobenzoate = 7,8-dihydropteroate + diphosphate [RHEA:19949]
